A KEGG organism pathway
Organism: Streptomyces clavuligerus (Prokaryotes > Bacteria > Actinomycetota > Streptomyces)
Projected from a reference pathway through KEGG orthologs, so not all of it need apply to this organism.

[Reactions]
Homogentisate => 4-Maleylacetoacetate. Homogentisate + Oxygen <=> 4-Maleylacetoacetate (R02519, EC 1.13.11.5). Catalysed by homogentisate 1,2-dioxygenase: BB341_23335, BB341_30145.
4-Fumarylacetoacetate => Fumarate + Acetoacetate. Acetoacetate + Fumarate <=> 4-Fumarylacetoacetate + H2O (R01364, EC 3.7.1.2). Catalysed by fumarylacetoacetase: BB341_10805.
Acrylic acid => Propenoyl-CoA. Acetyl-CoA + Acrylic acid <=> Acetate + Propenoyl-CoA (R05509, EC 2.8.3.12). Catalysed by glutaconate CoA-transferase, subunit A: BB341_21990.
Acrylamide => Acrylic acid. Acrylic acid + Ammonia <=> Acrylamide + H2O (R05551, EC 3.5.1.4). Catalysed by amidase: BB341_01575, BB341_06555.
2-Phenylacetamide => Phenylacetic acid. 2-Phenylacetamide + H2O <=> Phenylacetic acid + Ammonia (R02540, EC 3.5.1.4). Catalysed by amidase: BB341_01575, BB341_06555.

The pathway described above: Styrene degradation - Streptomyces clavuligerus
KEGG pathway sclf00643
Class: Metabolism > Xenobiotics biodegradation and metabolism
